One subsystem of EMBL GEMs Luteimonas huabeiensis HB2, a genome-scale metabolic model of Luteimonas huabeiensis HB2: 8 reactions and 9 genes.
The model file names no subsystems; reactions are grouped by the subsystem or pathway that their identifiers have in BiGG, VMH, KEGG or MetaCyc, so a group may be only a fragment of its pathway.

reaction | equation | compartment | EC | gene rule | PMID
D-serine dehydrogenase | NADP+ + D-Serine <=> 2-Aminomalonate semialdehyde + H+ + NADPH | cytosol | - | WP_024888855.1 | -
L-serine dehydrogenase | NADP+ + L-Serine <=> 2-Aminomalonate semialdehyde + H+ + NADPH | cytosol | 1.1.1.276 | WP_024888812.1 or WP_024888855.1 | -
Glycine hydroxymethyltransferase, reversible | L-Serine + 5,6,7,8-Tetrahydrofolate <=> Glycine + H2O + 5,10-Methylenetetrahydrofolate | cytosol | 2.1.2.1 | WP_024889422.1 | -
Glycine C-acetyltransferase | Acetyl-CoA + Glycine <=> L-2-Amino-3-oxobutanoate + CoA | cytosol | 2.3.1.37 | WP_024891183.1 | -
Phosphoglycerate dehydrogenase | 3-Phospho-D-glycerate + NAD+ => 3-Phosphohydroxypyruvate + H+ + NADH | cytosol | 1.1.1.95 | WP_024888933.1 | -
Phosphoserine transaminase | 3-Phosphohydroxypyruvate + L-Glutamate => 2-Oxoglutarate + O-Phospho-L-serine | cytosol | 2.6.1.52 | WP_024890601.1 | -
L-serine deaminase | L-Serine => Ammonium + Pyruvate | cytosol | 4.3.1.19 | WP_024889688.1 or WP_052338464.1 | -
L-threonine dehydrogenase | NAD+ + L-Threonine => L-2-Amino-3-oxobutanoate + H+ + NADH | cytosol | 1.1.1.103 | WP_024891181.1 | -

Genes: WP_024888855.1, WP_024889422.1, WP_024891183.1, WP_024888812.1, WP_024888933.1, WP_024890601.1, WP_024889688.1, WP_052338464.1, WP_024891181.1

Subsystem: Glycine and Serine Metabolism